Membrane Lipid Metabolism in Desulfatibacillum aliphaticivorans DSM 15576
Subsystem of EMBL GEMs Desulfatibacillum aliphaticivorans DSM 15576, a genome-scale metabolic model of Desulfatibacillum aliphaticivorans DSM 15576. It holds 51 reactions and 42 genes.
The model file names no subsystems; reactions are grouped by the subsystem or pathway that their identifiers have in BiGG, VMH, KEGG or MetaCyc, so a group may be only a fragment of its pathway.

1. Acyl-CoA dehydrogenase (butanoyl-CoA) (ACOAD1f), EC 1.3.99.3
   Butanoyl-CoA + Flavin adenine dinucleotide oxidized <-> Crotonoyl-CoA + Flavin adenine dinucleotide reduced  (cytosol)
   Genes: WP_015947090.1 or WP_015948065.1 or WP_028313673.1 or WP_028313674.1 or WP_028314611.1 or WP_028315572.1 or WP_028315989.1 or WP_028316890.1

2. 3-hydroxyacyl-CoA dehydratase (3-hydroxybutanoyl-CoA) (ECOAH1), EC 4.2.1.55
   (S)-3-Hydroxybutanoyl-CoA <-> Crotonoyl-CoA + H2O  (cytosol)
   Genes: WP_015948094.1 or WP_028313655.1 or WP_028314185.1 or WP_028314875.1 or WP_035218954.1 or WP_051327346.1

3. Acyl-CoA dehydrogenase (hexanoyl-CoA) (ACOAD2f), EC 1.3.99.3
   Flavin adenine dinucleotide oxidized + Hexanoyl-CoA (n-C6:0CoA) <-> Flavin adenine dinucleotide reduced + Trans-Hex-2-enoyl-CoA  (cytosol)
   Genes: WP_015947090.1 or WP_015948065.1 or WP_028313673.1 or WP_028313674.1 or WP_028314611.1 or WP_028315572.1 or WP_028315989.1 or WP_028316890.1

4. 3-hydroxyacyl-CoA dehydratase (3-hydroxyhexanoyl-CoA) (ECOAH2), EC 4.2.1.74
   (S)-3-Hydroxyhexanoyl-CoA <-> H2O + Trans-Hex-2-enoyl-CoA  (cytosol)
   Genes: WP_015948094.1 or WP_028313655.1 or WP_028314185.1 or WP_028315560.1 or WP_035218954.1 or WP_051327346.1 or WP_051327486.1

5. Acyl-CoA dehydrogenase (octanoyl-CoA) (ACOAD3f), EC 1.3.99.3
   Flavin adenine dinucleotide oxidized + Octanoyl-CoA (n-C8:0CoA) <-> Flavin adenine dinucleotide reduced + Trans-Oct-2-enoyl-CoA  (cytosol)
   Genes: WP_015947090.1 or WP_015948065.1 or WP_028313673.1 or WP_028313674.1 or WP_028314611.1 or WP_028315572.1 or WP_028315989.1 or WP_028316890.1

6. 3-hydroxyacyl-CoA dehydratase (3-hydroxyoctanoyl-CoA) (ECOAH3), EC 4.2.1.74
   (S)-3-Hydroxyoctanoyl-CoA <-> H2O + Trans-Oct-2-enoyl-CoA  (cytosol)
   Genes: WP_015948094.1 or WP_028313655.1 or WP_028314185.1 or WP_028315560.1 or WP_035218954.1 or WP_051327346.1 or WP_051327486.1

7. Acyl-CoA dehydrogenase (dodecanoyl-CoA) (ACOAD5f), EC 1.3.99.3
   Dodecanoyl-CoA (n-C12:0CoA) + Flavin adenine dinucleotide oxidized -> Trans-Dodec-2-enoyl-CoA + Flavin adenine dinucleotide reduced  (cytosol)
   Genes: WP_015947090.1 or WP_015948065.1 or WP_028313673.1 or WP_028313674.1 or WP_028314611.1 or WP_028315572.1 or WP_028315989.1 or WP_028316890.1

8. 3-hydroxyacyl-CoA dehydratase (3-hydroxydodecanoyl-CoA) (ECOAH5), EC 4.2.1.74
   (S)-3-Hydroxydodecanoyl-CoA <-> Trans-Dodec-2-enoyl-CoA + H2O  (cytosol)
   Genes: WP_015948094.1 or WP_028313655.1 or WP_028314185.1 or WP_035218954.1 or WP_051327346.1

9. Acyl-CoA dehydrogenase (tetradecanoyl-CoA) (ACOAD6f), EC 1.3.99.3
   Flavin adenine dinucleotide oxidized + Tetradecanoyl-CoA (n-C14:0CoA) <-> Flavin adenine dinucleotide reduced + Trans-Tetradec-2-enoyl-CoA  (cytosol)
   Genes: WP_015947090.1 or WP_015948065.1 or WP_028313673.1 or WP_028313674.1 or WP_028314611.1 or WP_028315572.1 or WP_028315989.1 or WP_028316890.1

10. 3-cis-2-trans-enoyl-CoA isomerase (CTECOAI6), EC 5.3.3.8
   Tetradecenoyl-CoA (n-C14:1CoA) <-> Trans-Tetradec-2-enoyl-CoA  (cytosol)
   Genes: WP_015948094.1 or WP_028314185.1 or WP_035218954.1 or WP_051327113.1 or WP_051327346.1

11. 3-hydroxyacyl-CoA dehydratase (3-hydroxytetradecanoyl-CoA) (ECOAH6), EC 4.2.1.74
   (S)-3-Hydroxytetradecanoyl-CoA <-> H2O + Trans-Tetradec-2-enoyl-CoA  (cytosol)
   Genes: WP_015948094.1 or WP_028313655.1 or WP_028314185.1 or WP_028315560.1 or WP_035218954.1 or WP_051327346.1 or WP_051327486.1

12. Acyl-CoA dehydrogenase (octadecanoyl-CoA) (ACOAD8f)
   Flavin adenine dinucleotide oxidized + Stearoyl-CoA (n-C18:0CoA) <-> Flavin adenine dinucleotide reduced + Trans-Octadec-2-enoyl-CoA  (cytosol)
   Genes: WP_015947090.1 or WP_015948065.1 or WP_028313673.1 or WP_028313674.1 or WP_028314611.1 or WP_028315572.1 or WP_028315989.1 or WP_028316890.1

13. 3-cis-2-trans-enoyl-CoA isomerase (CTECOAI8), EC 5.3.3.8
   Octadecenoyl-CoA (n-C18:1CoA) <-> Trans-Octadec-2-enoyl-CoA  (cytosol)
   Genes: WP_015948094.1 or WP_028314185.1 or WP_035218954.1 or WP_051327113.1 or WP_051327346.1

14. 3-hydroxyacyl-CoA dehydratase (3-hydroxyoctadecanoyl-CoA) (ECOAH8), EC 4.2.1.134
   (S)-3-Hydroxyoctadecanoyl-CoA <-> H2O + Trans-Octadec-2-enoyl-CoA  (cytosol)
   Genes: WP_015948094.1 or WP_028314185.1 or WP_035218954.1 or WP_051327346.1

15. 3-cis-2-trans-enoyl-CoA isomerase (CTECOAI7), EC 5.3.3.8
   Hexadecenoyl-CoA (n-C16:1CoA) <-> Trans-Hexadec-2-enoyl-CoA  (cytosol)
   Genes: WP_015948094.1 or WP_028314185.1 or WP_035218954.1 or WP_051327113.1 or WP_051327346.1

16. Acyl-CoA dehydrogenase (hexadecanoyl-CoA) (ACOAD7f), EC 1.3.99.3
   Flavin adenine dinucleotide oxidized + Palmitoyl-CoA (n-C16:0CoA) <-> Flavin adenine dinucleotide reduced + Trans-Hexadec-2-enoyl-CoA  (cytosol)
   Genes: WP_015947090.1 or WP_015948065.1 or WP_028313673.1 or WP_028313674.1 or WP_028314611.1 or WP_028315572.1 or WP_028315989.1 or WP_028316890.1

17. 3-hydroxyacyl-CoA dehydratase (3-hydroxyhexadecanoyl-CoA) (ECOAH7), EC 4.2.1.74
   (S)-3-Hydroxyhexadecanoyl-CoA <-> H2O + Trans-Hexadec-2-enoyl-CoA  (cytosol)
   Genes: WP_015948094.1 or WP_028313655.1 or WP_028314185.1 or WP_028315560.1 or WP_035218954.1 or WP_051327346.1 or WP_051327486.1

18. Acetyl-CoA C-acetyltransferase (ACACT1r), EC 2.3.1.9
   2 Acetyl-CoA <-> Acetoacetyl-CoA + Coenzyme A  (cytosol)
   Genes: WP_028314019.1 or WP_028314592.1 or WP_028315098.1 or WP_028315418.1 or WP_028315422.1 or WP_028315994.1 or WP_028316414.1 or WP_028316715.1

19. 3-hydroxyacyl-CoA dehydrogenase (acetoacetyl-CoA) (HACD1), EC 1.1.1.35
   Acetoacetyl-CoA + H+ + Nicotinamide adenine dinucleotide - reduced <-> (S)-3-Hydroxybutanoyl-CoA + Nicotinamide adenine dinucleotide  (cytosol)
   Genes: WP_012609204.1 or WP_015948605.1

20. 3-hydroxyacyl-CoA dehydrogenase (acetoacetyl-CoA) (HACD1i), EC 1.1.1.35
   (S)-3-Hydroxybutanoyl-CoA + Nicotinamide adenine dinucleotide -> Acetoacetyl-CoA + H+ + Nicotinamide adenine dinucleotide - reduced  (cytosol)
   Genes: WP_051327113.1

21. 3-ketoacyl-CoA thiolase (KAT1), EC 2.3.1.9
   Acetoacetyl-CoA + Coenzyme A -> 2 Acetyl-CoA  (cytosol)
   Genes: WP_028313905.1 or WP_028315994.1 or WP_028316026.1

22. Acetyl-CoA C-acyltransferase (butanoyl-CoA) (r) (ACACT2r), EC 2.3.1.9
   Acetyl-CoA + Butanoyl-CoA <-> 3-Oxohexanoyl-CoA + Coenzyme A  (cytosol)
   Genes: WP_028315098.1 or WP_028315422.1 or WP_028315994.1 or WP_028316414.1 or WP_028316715.1

23. 3-hydroxyacyl-CoA dehydrogenase (3-oxohexanoyl-CoA) (HACD2), EC 1.1.1.35
   3-Oxohexanoyl-CoA + H+ + Nicotinamide adenine dinucleotide - reduced <-> (S)-3-Hydroxyhexanoyl-CoA + Nicotinamide adenine dinucleotide  (cytosol)
   Genes: WP_012609204.1 or WP_015948605.1 or WP_028316415.1

24. 3-hydroxyacyl-CoA dehydrogenase (3-oxohexanoyl-CoA) (HACD2i), EC 1.1.1.35
   (S)-3-Hydroxyhexanoyl-CoA + Nicotinamide adenine dinucleotide -> 3-Oxohexanoyl-CoA + H+ + Nicotinamide adenine dinucleotide - reduced  (cytosol)
   Genes: WP_051327113.1

25. Acetyl-CoA C-acyltransferase (hexanoyl-CoA) (r) (ACACT3r), EC 2.3.1.9
   Acetyl-CoA + Hexanoyl-CoA (n-C6:0CoA) <-> 3-Oxooctanoyl-CoA + Coenzyme A  (cytosol)
   Genes: WP_028315098.1 or WP_028315422.1 or WP_028315994.1 or WP_028316414.1 or WP_028316715.1

26. 3-hydroxyacyl-CoA dehydrogenase (3-oxooctanoyl-CoA) (HACD3), EC 1.1.1.35
   3-Oxooctanoyl-CoA + H+ + Nicotinamide adenine dinucleotide - reduced <-> (S)-3-Hydroxyoctanoyl-CoA + Nicotinamide adenine dinucleotide  (cytosol)
   Genes: WP_012609204.1 or WP_015948605.1 or WP_028316415.1

27. 3-hydroxyacyl-CoA dehydrogenase (3-oxooctanoyl-CoA) (HACD3i), EC 1.1.1.35
   (S)-3-Hydroxyoctanoyl-CoA + Nicotinamide adenine dinucleotide -> 3-Oxooctanoyl-CoA + H+ + Nicotinamide adenine dinucleotide - reduced  (cytosol)
   Genes: WP_051327113.1

28. Acetyl-CoA C-acyltransferase (octanoyl-CoA) (r) (ACACT4r), EC 2.3.1.9
   Acetyl-CoA + Octanoyl-CoA (n-C8:0CoA) <-> 3-Oxodecanoyl-CoA + Coenzyme A  (cytosol)
   Genes: WP_028315098.1 or WP_028315422.1 or WP_028315994.1 or WP_028316414.1 or WP_028316715.1

29. 3-hydroxyacyl-CoA dehydrogenase (3-oxodecanoyl-CoA) (HACD4), EC 1.1.1.35
   3-Oxodecanoyl-CoA + H+ + Nicotinamide adenine dinucleotide - reduced <-> (S)-3-Hydroxydecanoyl-CoA + Nicotinamide adenine dinucleotide  (cytosol)
   Genes: WP_012609204.1 or WP_015948605.1 or WP_028316415.1

30. 3-hydroxyacyl-CoA dehydratase (3-hydroxydecanoyl-CoA) (ECOAH4), EC 4.2.1.74
   (S)-3-Hydroxydecanoyl-CoA <-> Trans-Dec-2-enoyl-CoA + H2O  (cytosol)
   Genes: WP_015948094.1 or WP_028313655.1 or WP_028314185.1 or WP_028315560.1 or WP_035218954.1 or WP_051327346.1 or WP_051327486.1

31. Acyl-CoA dehydrogenase (decanoyl-CoA) (ACOAD4f), EC 1.3.99.3
   Decanoyl-CoA (n-C10:0CoA) + Flavin adenine dinucleotide oxidized <-> Trans-Dec-2-enoyl-CoA + Flavin adenine dinucleotide reduced  (cytosol)
   Genes: WP_015947090.1 or WP_015948065.1 or WP_028313673.1 or WP_028313674.1 or WP_028314611.1 or WP_028315572.1 or WP_028315989.1 or WP_028316890.1

32. 3-hydroxyacyl-CoA dehydrogenase (3-oxodecanoyl-CoA) (HACD4i), EC 1.1.1.35
   (S)-3-Hydroxydecanoyl-CoA + Nicotinamide adenine dinucleotide -> 3-Oxodecanoyl-CoA + H+ + Nicotinamide adenine dinucleotide - reduced  (cytosol)
   Genes: WP_051327113.1

33. Acetyl-CoA C-acyltransferase (dodecanoyl-CoA) (r) (ACACT6r), EC 2.3.1.9
   Acetyl-CoA + Dodecanoyl-CoA (n-C12:0CoA) <-> 3-Oxotetradecanoyl-CoA + Coenzyme A  (cytosol)
   Genes: WP_028315098.1 or WP_028315422.1 or WP_028315994.1 or WP_028316414.1 or WP_028316715.1

34. 3-hydroxyacyl-CoA dehydrogenase (3-oxotetradecanoyl-CoA) (HACD6), EC 1.1.1.35
   3-Oxotetradecanoyl-CoA + H+ + Nicotinamide adenine dinucleotide - reduced <-> (S)-3-Hydroxytetradecanoyl-CoA + Nicotinamide adenine dinucleotide  (cytosol)
   Genes: WP_012609204.1 or WP_015948605.1 or WP_028316415.1

35. 3-hydroxyacyl-CoA dehydrogenase (3-oxotetradecanoyl-CoA) (HACD6i), EC 1.1.1.35
   (S)-3-Hydroxytetradecanoyl-CoA + Nicotinamide adenine dinucleotide -> 3-Oxotetradecanoyl-CoA + H+ + Nicotinamide adenine dinucleotide - reduced  (cytosol)
   Genes: WP_051327113.1

36. Acetyl-CoA C-acyltransferase (tetradecanoyl-CoA) (r) (ACACT7r), EC 2.3.1.9
   Acetyl-CoA + Tetradecanoyl-CoA (n-C14:0CoA) <-> 3-Oxohexadecanoyl-CoA + Coenzyme A  (cytosol)
   Genes: WP_028315098.1 or WP_028315422.1 or WP_028315994.1 or WP_028316414.1 or WP_028316715.1

37. 3-hydroxyacyl-CoA dehydrogenase (3-oxohexadecanoyl-CoA) (HACD7), EC 1.1.1.35
   3-Oxohexadecanoyl-CoA + H+ + Nicotinamide adenine dinucleotide - reduced <-> (S)-3-Hydroxyhexadecanoyl-CoA + Nicotinamide adenine dinucleotide  (cytosol)
   Genes: WP_012609204.1 or WP_015948605.1 or WP_028316415.1

38. 3-hydroxyacyl-CoA dehydrogenase (3-oxohexadecanoyl-CoA) (HACD7i), EC 1.1.1.35
   (S)-3-Hydroxyhexadecanoyl-CoA + Nicotinamide adenine dinucleotide -> 3-Oxohexadecanoyl-CoA + H+ + Nicotinamide adenine dinucleotide - reduced  (cytosol)
   Genes: WP_051327113.1

39. Acetyl-CoA acyltransferase (hexadecanoyl-CoA), (r) (ACACT8r)
   3-Oxooctadecanoyl-CoA + Coenzyme A <-> Acetyl-CoA + Palmitoyl-CoA (n-C16:0CoA)  (cytosol)
   Genes: WP_028315098.1 or WP_028315422.1 or WP_028315994.1 or WP_028316026.1 or WP_028316715.1

40. Acetyl-CoA carboxylase (ACCOAC), EC 6.4.1.2
   Acetyl-CoA + ATP + Bicarbonate -> ADP + H+ + Malonyl-CoA + Phosphate  (cytosol)
   Genes: WP_015948631.1 and WP_028315570.1

41. Malonyl-CoA-ACP transacylase (MCOATA), EC 2.3.1.86
   Acyl carrier protein + Malonyl-CoA <-> Coenzyme A + Malonyl-[acyl-carrier protein]  (cytosol)
   Genes: WP_028315514.1 or (WP_015948056.1 and WP_028314511.1)

42. Beta-ketoacyl-ACP synthase (KAS14), EC 2.3.1.86
   Acetyl-ACP + H+ + Malonyl-[acyl-carrier protein] -> Acyl carrier protein + Acetoacetyl-ACP + CO2  (cytosol)
   Genes: WP_012609714.1 or WP_028315517.1 or WP_028315776.1 or (WP_028315273.1 and WP_028315517.1)

43. Acetyl-CoA ACP transacylase (ACOATA), EC 2.3.1.86
   Acyl carrier protein + Acetyl-CoA <-> Acetyl-ACP + Coenzyme A  (cytosol)
   Genes: WP_012609714.1 or WP_028315273.1 or WP_028315776.1 or (WP_015948056.1 and WP_028315273.1)

44. Beta-ketoacyl-ACP synthase (2) (KAS15), EC 2.3.1.180
   Acetyl-CoA + H+ + Malonyl-[acyl-carrier protein] -> Acetoacetyl-ACP + CO2 + Coenzyme A  (cytosol)
   Genes: WP_012609714.1 or WP_028315273.1 or WP_028315776.1 or (WP_028315273.1 and WP_028315517.1)

45. 3-hydroxy-myristoyl-ACP synthesis (KAS16)
   Dodecanoyl-ACP (n-C12:0ACP) + 2 H+ + Malonyl-[acyl-carrier protein] + Nicotinamide adenine dinucleotide phosphate - reduced -> (R)-3-Hydroxytetradecanoyl-[acyl-carrier protein] + Acyl carrier protein + CO2 + Nicotinamide adenine dinucleotide phosphate  (cytosol)
   Genes: (WP_028314386.1 and WP_028315273.1 and WP_028315517.1) or (WP_028315273.1 and WP_028315517.1 and WP_028315777.1) or (WP_028315273.1 and WP_028315517.1 and WP_028316979.1)

46. Malonyl-ACP decarboxylase (MACPD), EC 4.1.1.87
   H+ + Malonyl-[acyl-carrier protein] -> Acetyl-ACP + CO2  (cytosol)
   Genes: WP_012609714.1 or WP_028315517.1 or WP_028315776.1

47. Acetyl-CoA C-acyltransferase (decanoyl-CoA) (r) (ACACT5r), EC 2.3.1.9
   3-Oxododecanoyl-CoA + Coenzyme A -> Acetyl-CoA + Decanoyl-CoA (n-C10:0CoA)  (cytosol)
   Genes: WP_028315098.1 or WP_028315422.1 or WP_028315994.1 or WP_028316414.1 or WP_028316715.1

48. 3-hydroxyacyl-CoA dehydrogenase (3-oxododecanoyl-CoA) (HACD5), EC 1.1.1.35
   3-Oxododecanoyl-CoA + H+ + Nicotinamide adenine dinucleotide - reduced <-> (S)-3-Hydroxydodecanoyl-CoA + Nicotinamide adenine dinucleotide  (cytosol)
   Genes: WP_012609204.1 or WP_015948605.1 or WP_028316415.1

49. 3-hydroxyacyl-CoA dehydrogenase (3-oxododecanoyl-CoA) (HACD5i), EC 1.1.1.35
   (S)-3-Hydroxydodecanoyl-CoA + Nicotinamide adenine dinucleotide -> 3-Oxododecanoyl-CoA + H+ + Nicotinamide adenine dinucleotide - reduced  (cytosol)
   Genes: WP_051327113.1

50. 3-hydroxyacyl-CoA dehydrogenase (3-oxooctadecanoyl-CoA), peroxisomal (HACD8), EC 1.1.1.35
   3-Oxooctadecanoyl-CoA + H+ + Nicotinamide adenine dinucleotide - reduced <-> (S)-3-Hydroxyoctadecanoyl-CoA + Nicotinamide adenine dinucleotide  (cytosol)
   Genes: WP_012609204.1 or WP_015948605.1

51. 3-hydroxyacyl-CoA dehydrogenase (3-oxooctadecanoyl-CoA) (HACD8i), EC 1.1.1.35
   (S)-3-Hydroxyoctadecanoyl-CoA + Nicotinamide adenine dinucleotide -> 3-Oxooctadecanoyl-CoA + H+ + Nicotinamide adenine dinucleotide - reduced  (cytosol)
   Genes: WP_051327113.1

Genes: WP_028314019.1, WP_028314592.1, WP_028315098.1, WP_028315418.1, WP_028315422.1, WP_028315994.1, WP_028316414.1, WP_028316715.1, WP_028316026.1, WP_015948631.1, WP_028315570.1, WP_015947090.1, WP_015948065.1, WP_028313673.1, WP_028313674.1, WP_028314611.1, WP_028315572.1, WP_028315989.1, WP_028316890.1, WP_012609714.1, WP_028315273.1, WP_028315776.1, WP_015948056.1, WP_015948094.1, WP_028314185.1, WP_035218954.1, WP_051327113.1, WP_051327346.1, WP_028313655.1, WP_028314875.1, WP_028315560.1, WP_051327486.1, WP_012609204.1, WP_015948605.1, WP_028316415.1, WP_028315517.1, WP_028314386.1, WP_028315777.1, WP_028316979.1, WP_028313905.1, WP_028315514.1, WP_028314511.1